Carbohydrate-active enzymes of one genome, by CAZy family (locus or protein name [GenBank protein]).
Glycoside Hydrolases (GH) in 16 proteins; GlycosylTransferases (GT) in 29 proteins; Carbohydrate Esterases (CE) in 5 proteins; Carbohydrate-Binding Modules (CBM) in 16 proteins

GH2 (1): ACEPXG_09160 (EbgA) [XHY44506.1]
GH3 (1): ACEPXG_17130 (NagZ) [XHY42423.1]
GH13 (4): ACEPXG_08710 [XHY44424.1]; ACEPXG_08715 [XHY44425.1]; ACEPXG_17585 [XHY42511.1]; ACEPXG_05010 [XHY43730.1]
GH15 (1): ACEPXG_09635 [XHY41072.1]
GH23 (1): ACEPXG_05165 [XHY43760.1]
GH65 (2): ACEPXG_09255 [XHY44525.1]; ACEPXG_09290 [XHY44531.1]
GH176 (1): ACEPXG_16375 [XHY42298.1]
GHnc (1): ACEPXG_08825 [XHY44446.1]
GT2 (5): ACEPXG_15585 [XHY42150.1]; ACEPXG_15595 (fragment) [XHY42152.1]; ACEPXG_15570 [XHY42147.1]; ACEPXG_03800 [XHY43500.1]; ACEPXG_03810 [XHY43502.1]
GT4 (9): ACEPXG_12870 [XHY41669.1]; ACEPXG_17460 [XHY42487.1]; ACEPXG_12865 [XHY41668.1]; ACEPXG_03795 [XHY43499.1]; ACEPXG_04650 [XHY43661.1]; ACEPXG_12890 (fragment) [XHY41673.1]; ACEPXG_15520 [XHY42137.1]; ACEPXG_07620 (BshA) [XHY44224.1]; ACEPXG_04640 [XHY43659.1]
GT5 (1): ACEPXG_09615 (GlgA) [XHY41068.1]
GT28 (1): ACEPXG_08255 [XHY44341.1]
GT51 (4): ACEPXG_12590 [XHY41616.1]; ACEPXG_03095 [XHY43363.1]; ACEPXG_11995 [XHY41521.1]; ACEPXG_07710 [XHY44241.1]
GT119 (4): ACEPXG_16665 [XHY42338.1]; ACEPXG_10215 [XHY41178.1]; ACEPXG_05640 [XHY43851.1]; ACEPXG_05855 [XHY44611.1]
GT122 (2): ACEPXG_03805 [XHY43501.1]; ACEPXG_12895 [XHY41674.1]
GT132 (1): ACEPXG_04630 (fragment) [XHY43657.1]
GTnc (2): ACEPXG_02710 [XHY43296.1]; ACEPXG_04635 [XHY43658.1]
CE4 (3): ACEPXG_02565 [XHY43268.1]; ACEPXG_14715 [XHY41991.1]; ACEPXG_02455 [XHY43248.1]
CE9 (2): ACEPXG_02950 (NagA) [XHY44584.1]; ACEPXG_04170 (NagA) [XHY43565.1]
CBM32+CBM32+CBM51 (1): ACEPXG_06245 (fragment) [XHY43961.1]
CBM34+GH13 (1): ACEPXG_08690 [XHY44420.1]
CBM50 (7): ACEPXG_14965 [XHY42037.1]; ACEPXG_16200 [XHY42264.1]; ACEPXG_19155 [XHY42793.1]; ACEPXG_07405 [XHY44182.1]; ACEPXG_07185 [XHY44139.1]; ACEPXG_11090 (SafA) [XHY41345.1]; ACEPXG_04820 [XHY43693.1]
CBM50+CBM50 (1): ACEPXG_01675 [XHY43097.1]
CBM50+CBM50+CBM50+CBM50 (1): ACEPXG_06305 [XHY43973.1]
CBM50+CBM50+GH18 (1): ACEPXG_01705 [XHY43103.1]
CBM50+GH18 (1): ACEPXG_00095 [XHY42832.1]
CBM51 (1): ACEPXG_06250 [XHY43962.1]
CBMnc+GH13 (1): ACEPXG_09630 (GlgB) [XHY41071.1]

Together, these records describe Psychrobacillus sp. L4.